Lysine degradation - Bradyrhizobium septentrionale
KEGG pathway bsep00310
Organism: Bradyrhizobium septentrionale (Prokaryotes > Bacteria > Alphaproteobacteria > Bradyrhizobium)
Projected from a reference pathway through KEGG orthologs, so not all of it need apply to this organism.
Class: Metabolism > Amino acid metabolism

Reactions:
* 5-Oxopentanoate <=> Glutarate. 5-Oxopentanoate + NAD+ + H2O <=> Glutarate + NADH + H+ (R02401, EC 1.2.1.20). Catalysed by succinate-semialdehyde dehydrogenase / glutarate-semialdehyde dehydrogenase: HAP48_0004690, HAP48_0016405.
* Glutaryl-CoA => Crotonoyl-CoA. Glutaryl-CoA + Electron-transferring flavoprotein <=> Crotonoyl-CoA + Reduced electron-transferring flavoprotein + CO2 (R02488, EC 1.3.8.6). Catalysed by glutaryl-CoA dehydrogenase: HAP48_0012600, HAP48_0028845.
* Crotonoyl-CoA => (S)-3-Hydroxybutanoyl-CoA. (S)-3-Hydroxybutanoyl-CoA <=> Crotonoyl-CoA + H2O (R03026, EC 4.2.1.17). Catalysed by enoyl-CoA hydratase: HAP48_0031110; 3-hydroxyacyl-CoA dehydrogenase / enoyl-CoA hydratase / 3-hydroxybutyryl-CoA epimerase: HAP48_0007065, HAP48_0019475.
* (S)-3-Hydroxybutanoyl-CoA <=> Acetoacetyl-CoA. (S)-3-Hydroxybutanoyl-CoA + NAD+ <=> Acetoacetyl-CoA + NADH + H+ (R01975, EC 1.1.1.35). Catalysed by 3-hydroxyacyl-CoA dehydrogenase / enoyl-CoA hydratase / 3-hydroxybutyryl-CoA epimerase: HAP48_0007065, HAP48_0019475.
* Acetoacetyl-CoA => Acetyl-CoA. 2 Acetyl-CoA <=> CoA + Acetoacetyl-CoA (R00238, EC 2.3.1.9). Catalysed by acetyl-CoA C-acetyltransferase: HAP48_0007070, HAP48_0008190, HAP48_0017505, HAP48_0019470, HAP48_0030585, HAP48_0034575, HAP48_0034670, HAP48_0043570, HAP48_0048500.
* D-Lysine <=> 6-Amino-2-oxohexanoate (R13034). Catalysed by D-lysine oxidase: HAP48_0036840.
* [Dihydrolipoyllysine-residue succinyltransferase] S-glutaryldihydrolipoyllysine => Glutaryl-CoA. Glutaryl-CoA + Enzyme N6-(dihydrolipoyl)lysine <=> CoA + [Dihydrolipoyllysine-residue succinyltransferase] S-glutaryldihydrolipoyllysine (R02571, EC 2.3.1.61). Catalysed by 2-oxoglutarate dehydrogenase E2 component (dihydrolipoamide succinyltransferase): odhB (HAP48_0014160).
* Enzyme N6-(dihydrolipoyl)lysine => Enzyme N6-(lipoyl)lysine. Enzyme N6-(dihydrolipoyl)lysine + NAD+ <=> Enzyme N6-(lipoyl)lysine + NADH + H+ (R07618, EC 1.8.1.4). Catalysed by dihydrolipoyl dehydrogenase: lpdA (HAP48_0008200), lpdA (HAP48_0014150), lpdA (HAP48_0040045).
* L-Lysine <=> (3S)-3,6-Diaminohexanoate (R00461, EC 5.4.3.2). Catalysed by lysine 2,3-aminomutase: HAP48_0037200.
* D-Lysine <=> 6-Amino-2-oxohexanoate. D-Lysine + 2-Oxo acid <=> 6-Amino-2-oxohexanoate + D-Amino acid (R02851, EC 2.6.1.21). Catalysed by D-alanine transaminase: HAP48_0021590.
* 4-Trimethylammoniobutanal => 4-Trimethylammoniobutanoate. 4-Trimethylammoniobutanal + NAD+ + H2O <=> 4-Trimethylammoniobutanoate + NADH + H+ (R03283, EC 1.2.1.3). Catalysed by aldehyde dehydrogenase (NAD+): HAP48_0021510, HAP48_0029930, HAP48_0030000, HAP48_0033185.
